Ubiquinone and other terpenoid-quinone biosynthesis in Prevotella enoeca JCM 12259
Subsystem of AGORA2 Prevotella enoeca JCM 12259, a genome-scale metabolic model of Prevotella enoeca JCM 12259, version 2.01. It holds 5 reactions and 5 genes.
Reactions are grouped by the subsystem they have in other AGORA2 strains.

- chorismate <=> Isochorismate in the cytoplasm. isochorismate synthase (EC 5.4.99.6), encoded by g.242258.CDS.1126 or g.242258.CDS.1126 or g.242258.CDS.1126. MetaNetX MNXR3070.
- 2-Oxoglutarate + H+ + Isochorismate => 2-Succinyl-5-enolpyruvyl-6-hydroxy-3-cyclohexene-1-carboxylate + CO2 in the cytoplasm. 2-succinyl-5-enolpyruvyl-6-hydroxy-3-cyclohexene-1-carboxylic-acid synthase (EC 2.2.1.9), encoded by g.242258.CDS.976. MetaNetX MNXR57284.
- 2-Succinyl-6-hydroxy-2,4-cyclohexadiene-1-carboxylate => H2O + o-Succinylbenzoate in the cytoplasm. O-succinylbenzoate-CoA synthase (EC 4.2.1.-), encoded by g.242258.CDS.1279. MetaNetX MNXR4945.
- ATP + CoA + o-Succinylbenzoate => AMP + Diphosphate + O-Succinylbenzoyl-CoA in the cytoplasm. o-succinylbenzoate-CoA ligase (EC 6.2.1.26), encoded by g.242258.CDS.1527. MetaNetX MNXR4944.
- O-Succinylbenzoyl-CoA => CoA + 1,4-Dihydroxy-2-naphthoate in the cytoplasm. naphthoate synthase (EC 4.1.3.36), encoded by g.242258.CDS.1093. MetaNetX MNXR3857.